Organism: Vigna angularis
Source: PlantRegMap
Method: promoter scan with the factor's binding motif, no further support

Genes with the motif in their promoter (309):
Vang0387s00280, Vang0337s00010, Vang07g02650, Vang08g00810, Vang0605s00060, Vang0053ss00300, Vang0057ss02200, Vang0718s00040, Vang09g02000, Vang0388s00040, Vang09g07820, Vang04g02860, Vang01g08160, Vang11g03410, Vang0010ss01700, Vang11g06760, Vang0599s00050, Vang04g04530, Vang1883s00010, Vang0045ss01510, Vang0463s00020, Vang11g18850, Vang0326s00040, Vang01g14800, Vang0410s00060,
Vang02g08990, Vang0439s00060, Vang10g04540, Vang06g00090, Vang06g24850, Vang10g06670, Vang04g07590, Vang06g18620, Vang06g03870, Vang10g04040, Vang04g17670, Vang2039s00010, Vang0017s00360, Vang05g02430, Vang11g03620, Vang02g14390, Vang0191s00190, Vang0002ss00390, Vang0021ss00970, Vang06g13280, Vang01g15760, Vang04g05490, Vang06g16610, Vang01g16500, Vang0387s00120,
Vang0190s00020, Vang0156s00560, Vang1330s00010, Vang0022ss04310, Vang0502s00040, Vang07g06910, Vang06g23290, Vang11g18680, Vang0065s00410, Vang06g01090, Vang0459s00030, Vang07g07220, Vang0588s00020, Vang04g17490, Vang09g04580, Vang06g11500, Vang11g01820, Vang0255s00110, Vang06g09890, Vang08g03380, Vang0041s00010, Vang0076s00250, Vang0082s00090, Vang05g03590, Vang11g14500,
Vang0172s00280, Vang0126s00360, Vang05g02700, Vang0114s00440, Vang05g06780, Vang06g03370, Vang09g07010, Vang10g02020, Vang0408s00120, Vang0010ss02020, Vang0071ss00520, Vang0250s00180, Vang01g08730, Vang01g07820, Vang07g02840, Vang02g01210, Vang0103s00050, Vang07g02420, Vang02g03810, Vang06g05620, Vang0335s00060, Vang0069ss01900, Vang07g00200, Vang0490s00090, Vang04g05790,
Vang0021ss01250, Vang02g15010, Vang02g03970, Vang02g06810, Vang0032ss01800, Vang0897s00040, Vang03g12940, Vang0388s00030, Vang06g10000, Vang05g06040, Vang06g06580, Vang0162s00200, Vang01g17620, Vang0771s00020, Vang0005s01390, Vang06g05640, Vang0300s00220, Vang11g06990, Vang04g03810, Vang01g05370, Vang02g09140, Vang0002ss02260, Vang03g00630, Vang06g20050, Vang0027ss00470,
Vang06g22150, Vang07g02050, Vang0070s00110, Vang03g01880, Vang03g04300, Vang04g03620, Vang06g21620, Vang0927s00020, Vang11g10680, Vang04g15860, Vang09g06960, Vang0121s00280, Vang10g04760, Vang05g02650, Vang0387s00340, Vang0387s00140, Vang0182s00700, Vang05g02110, Vang02g06630, Vang06g24980, Vang0556s00060, Vang06g04560, Vang04g12000, Vang0057ss01260, Vang0255s00210,
Vang0051s00540, Vang11g03670, Vang10g00480, Vang0033ss00280, Vang04g08340, Vang05g04540, Vang04g10100, Vang10g01790, Vang11g02040, Vang10g02650, Vang09g03570, Vang08g01790, Vang0052ss00290, Vang0057ss00570, Vang0022ss00380, Vang0033ss00170, Vang02g00850, Vang0471s00050, Vang09g03680, Vang06g16130, Vang0063ss00910, Vang0156s00520, Vang0336s00200, Vang06g13510, Vang0809s00010,
Vang01g04000, Vang0699s00020, Vang0777s00010, Vang0045ss01530, Vang06g16410, Vang06g00640, Vang0071ss01110, Vang06g09910, Vang09g08900, Vang0013ss00300, Vang0022ss01440, Vang05g06360, Vang03g07620, Vang05g03800, Vang01g18980, Vang10g03500, Vang04g17950, Vang0939s00010, Vang06g22110, Vang0697s00070, Vang0578s00100, Vang07g01020, Vang01g01710, Vang0010ss02700, Vang08g01410,
Vang0137s00080, Vang04g13520, Vang0029ss00290, Vang0065ss00270, Vang01g08660, Vang11g03090, Vang0069ss01320, Vang06g17120, Vang0112s00050, Vang0114s00200, Vang0022ss03680, Vang06g19400, Vang0005s00980, Vang0057ss01700, Vang03g04270, Vang07g00050, Vang0002ss00500, Vang06g23530, Vang0026ss00430, Vang10g00920, Vang0472s00060, Vang0203s00080, Vang0065s00020, Vang0109s00310, Vang1138s00010,
Vang0597s00050, Vang04g07930, Vang03g13500, Vang0057s00130, Vang0533s00060, Vang0159s00160, Vang06g18230, Vang01g14320, Vang10g02290, Vang01g09090, Vang06g14780, Vang0786s00010, Vang09g05920, Vang0250s00020, Vang0372s00090, Vang08g04600, Vang01g01290, Vang01g17960, Vang0255s00080, Vang0021ss01520, Vang03g01650, Vang0260s00110, Vang0394s00220, Vang10g00810, Vang06g06080,
Vang0134s00100, Vang0304s00180, Vang0668s00020, Vang0216s00460, Vang01g08620, Vang07g00270, Vang0064ss00630, Vang06g01580, Vang01g06070, Vang04g09420, Vang09g05320, Vang04g09140, Vang0924s00020, Vang03g06360, Vang0070s00600, Vang0039ss00910, Vang11g18570, Vang01g19110, Vang07g02900, Vang0175s00030, Vang04g00960, Vang0032ss01210, Vang02g09280, Vang0021ss01850, Vang10g03380,
Vang0041ss00750, Vang0041s00220, Vang0190s00240, Vang11g11310, Vang0337s00140, Vang0039ss00070, Vang01g04580, Vang03g15190, Vang0010ss02660, Vang01g13500, Vang0256s00120, Vang0155s00260, Vang0278s00150, Vang04g12700, Vang03g11170, Vang11g17020, Vang08g02470, Vang09g02160, Vang03g05500, Vang0372s00080, Vang10g05890, Vang11g02890, Vang08g01370, Vang0021ss00930, Vang0387s00060,
Vang0057ss00500, Vang06g25340, Vang1927s00010, Vang0203s00190, Vang04g06240, Vang07g02810, Vang02g11450, Vang06g01720, Vang0039ss00090

Regulon: Vang11g18210 targets
